One subsystem of EMBL GEMs Devosia epidermidihirudinis E84, a genome-scale metabolic model of Devosia epidermidihirudinis E84: 3 reactions and 1 gene.
The model file names no subsystems; reactions are grouped by the subsystem or pathway that their identifiers have in BiGG, VMH, KEGG or MetaCyc, so a group may be only a fragment of its pathway.

reaction | equation | compartment | EC | gene rule | PMID
Mannase | H2O + Mannotetraose → D-Mannose + Mannotriose (beta-1,4) | cytosol | - | WP_052726255.1 | -
Mannase | H2O + Mannotriose (beta-1,4) → D-Mannose + Mannobiose (beta-1,4) | cytosol | - | WP_052726255.1 | -
Mannase | H2O + Mannobiose (beta-1,4) → 2 D-Mannose | cytosol | - | WP_052726255.1 | -

Subsystem: Mannan Metabolism